A KEGG organism pathway
Organism: Bartonella taylorii (Prokaryotes > Bacteria > Alphaproteobacteria > Bartonella)
The steps and any description are KEGG's general ones. This genome's genes are matched to them by orthology.

## Reaction sequence 1
Step 1: Glycerone phosphate <=> D-Glyceraldehyde 3-phosphate. D-Glyceraldehyde 3-phosphate <=> Glycerone phosphate (R01015, EC 5.3.1.1). Catalysed by triosephosphate isomerase (TIM): tpiA (LAJ60_00455).
Step 2: D-Glyceraldehyde 3-phosphate <=> 3-Phospho-D-glyceroyl phosphate. D-Glyceraldehyde 3-phosphate + Orthophosphate + NAD+ <=> 3-Phospho-D-glyceroyl phosphate + NADH + H+ (R01061, EC 1.2.1.12). Catalysed by glyceraldehyde 3-phosphate dehydrogenase (phosphorylating): gap (LAJ60_05425).
Step 3: 3-Phospho-D-glyceroyl phosphate <=> 3-Phospho-D-glycerate. ATP + 3-Phospho-D-glycerate <=> ADP + 3-Phospho-D-glyceroyl phosphate (R01512, EC 2.7.2.3). Catalysed by phosphoglycerate kinase: LAJ60_05420.
Step 4: 3-Phospho-D-glycerate <=> 2-Phospho-D-glycerate. 2-Phospho-D-glycerate <=> 3-Phospho-D-glycerate (R01518, EC 5.4.2.11). Catalysed by 2,3-bisphosphoglycerate-dependent phosphoglycerate mutase: LAJ60_04425.
Step 5: 2-Phospho-D-glycerate <=> Phosphoenolpyruvate. 2-Phospho-D-glycerate <=> Phosphoenolpyruvate + H2O (R00658, EC 4.2.1.11). Catalysed by enolase 1/2/3: eno (LAJ60_00475).
Step 6: Phosphoenolpyruvate => Pyruvate. ATP + Pyruvate <=> ADP + Phosphoenolpyruvate (R00200, EC 2.7.1.40). Catalysed by pyruvate kinase: pyk (LAJ60_05450).

## Reaction sequence 2
Step 1: Pyruvate + Thiamin diphosphate => 2-(alpha-Hydroxyethyl)thiamine diphosphate. Pyruvate + Thiamin diphosphate <=> 2-(alpha-Hydroxyethyl)thiamine diphosphate + CO2 (R00014, EC 1.2.4.1). Catalysed by pyruvate dehydrogenase E1 component subunit alpha: pdhA (LAJ60_00495); pyruvate dehydrogenase E1 component subunit beta: LAJ60_00500.
Step 2: 2-(alpha-Hydroxyethyl)thiamine diphosphate + Enzyme N6-(lipoyl)lysine <=> [Dihydrolipoyllysine-residue acetyltransferase] S-acetyldihydrolipoyllysine + Thiamin diphosphate (R03270, EC 1.2.4.1). Catalysed by pyruvate dehydrogenase E1 component subunit alpha: pdhA; pyruvate dehydrogenase E1 component subunit beta: LAJ60_00500.
Step 3: [Dihydrolipoyllysine-residue acetyltransferase] S-acetyldihydrolipoyllysine <=> Acetyl-CoA + Enzyme N6-(dihydrolipoyl)lysine. Acetyl-CoA + Enzyme N6-(dihydrolipoyl)lysine <=> CoA + [Dihydrolipoyllysine-residue acetyltransferase] S-acetyldihydrolipoyllysine (R02569, EC 2.3.1.12). Catalysed by pyruvate dehydrogenase E2 component (dihydrolipoyllysine-residue acetyltransferase): LAJ60_00505.
- Alternative to steps 1-3: Pyruvate => Acetyl-CoA. Pyruvate + CoA + NAD+ <=> Acetyl-CoA + CO2 + NADH + H+ (R00209, EC 1.2.1.104). Catalysed by pyruvate dehydrogenase E1 component subunit alpha: pdhA; pyruvate dehydrogenase E1 component subunit beta: LAJ60_00500; dihydrolipoyl dehydrogenase: lpdA (LAJ60_00510), lpdA (LAJ60_06125); pyruvate dehydrogenase E2 component (dihydrolipoyllysine-residue acetyltransferase): LAJ60_00505.
Step 4: Enzyme N6-(dihydrolipoyl)lysine <=> Enzyme N6-(lipoyl)lysine. Enzyme N6-(dihydrolipoyl)lysine + NAD+ <=> Enzyme N6-(lipoyl)lysine + NADH + H+ (R07618, EC 1.8.1.4). Catalysed by dihydrolipoyl dehydrogenase: lpdA.

## Reaction sequence 3 (genes listed for only part of it)
Step 1: alpha-D-Glucose => alpha-D-Glucose 6-phosphate. Reaction R01786 or R02189 or R09085. No gene is listed for this step.
Step 2: alpha-D-Glucose 6-phosphate <=> D-Fructose 6-phosphate (R13199, EC 5.3.1.9). Catalysed by glucose-6-phosphate isomerase: pgi (LAJ60_06855).
Step 3: D-Fructose 6-phosphate => D-Fructose 1,6-bisphosphate. Reaction R00756 or R05805. No gene is listed for this step.
Step 4: D-Fructose 1,6-bisphosphate <=> Glycerone phosphate + D-Glyceraldehyde 3-phosphate (R01068, EC 4.1.2.13). Catalysed by fructose-bisphosphate aldolase, class I: LAJ60_05415.
Step 5: Glycerone phosphate <=> D-Glyceraldehyde 3-phosphate. Reaction R01015 (tpiA), as in step 1 of reaction sequence 1.
Step 6: D-Glyceraldehyde 3-phosphate <=> 3-Phospho-D-glyceroyl phosphate. Reaction R01061 (gap), as in step 2 of reaction sequence 1.
Step 7: 3-Phospho-D-glyceroyl phosphate <=> 3-Phospho-D-glycerate. Reaction R01512 (LAJ60_05420), as in step 3 of reaction sequence 1.
Step 8: 3-Phospho-D-glycerate <=> 2-Phospho-D-glycerate. Reaction R01518 (LAJ60_04425), as in step 4 of reaction sequence 1.
Step 9: 2-Phospho-D-glycerate <=> Phosphoenolpyruvate. Reaction R00658 (eno), as in step 5 of reaction sequence 1.
Step 10: Phosphoenolpyruvate => Pyruvate. Reaction R00200 (pyk), as in step 6 of reaction sequence 1.

## Further reactions
- D-Fructose 1,6-bisphosphate => D-Fructose 6-phosphate. D-Fructose 1,6-bisphosphate + H2O <=> D-Fructose 6-phosphate + Orthophosphate (R00762, EC 3.1.3.11). Catalysed by fructose-1,6-bisphosphatase II / sedoheptulose-1,7-bisphosphatase: glpX (LAJ60_02010).
- alpha-D-Glucose 6-phosphate <=> beta-D-Glucose 6-phosphate (R02739, EC 5.3.1.9). Catalysed by glucose-6-phosphate isomerase: pgi.
- alpha-D-Glucose 6-phosphate <=> beta-D-Fructose 6-phosphate (R02740, EC 5.3.1.9). Catalysed by glucose-6-phosphate isomerase: pgi.
- Pyruvate <=> Phosphoenolpyruvate. ATP + Pyruvate + Orthophosphate <=> AMP + Phosphoenolpyruvate + Diphosphate (R00206, EC 2.7.9.1). Catalysed by pyruvate, orthophosphate dikinase: ppdK (LAJ60_08165).
- Acetate => Acetyl-CoA. ATP + Acetate + CoA <=> AMP + Diphosphate + Acetyl-CoA (R00235, EC 6.2.1.1). Catalysed by acetyl-CoA synthetase: acs (LAJ60_05615).
- Acetaldehyde <=> Acetate. Acetaldehyde + NAD+ + H2O <=> Acetate + NADH + H+ (R00710, EC 1.2.1.3). Catalysed by aldehyde dehydrogenase (NAD+): LAJ60_07715.
- Ethanol <=> Acetaldehyde. Ethanol + NAD+ <=> Acetaldehyde + NADH + H+ (R00754, EC 1.1.1.1). Catalysed by alcohol dehydrogenase: LAJ60_01740.
- D-Glucose 1-phosphate <=> alpha-D-Glucose 6-phosphate (R00959, EC 5.4.2.2). Catalysed by phosphoglucomutase: LAJ60_04175.

The pathway described above: Glycolysis / Gluconeogenesis - Bartonella taylorii
KEGG pathway btay00010
Class: Metabolism > Carbohydrate metabolism

Glycolysis is the process of converting glucose into pyruvate and generating small amounts of ATP (energy) and NADH (reducing power). It is a central pathway that produces important precursor metabolites: six-carbon compounds of glucose-6P and fructose-6P and three-carbon compounds of glycerone-P, glyceraldehyde-3P, glycerate-3P, phosphoenolpyruvate, and pyruvate. Acetyl-CoA, another important precursor metabolite, is produced by oxidative decarboxylation of pyruvate. When the enzyme genes of this pathway are examined in completely sequenced genomes, the reaction steps of three-carbon compounds from glycerone-P to pyruvate form a conserved core module, which is found in almost all organisms and which sometimes contains operon structures in bacterial genomes. Gluconeogenesis is a synthesis pathway of glucose from noncarbohydrate precursors. It is essentially a reversal of glycolysis with minor variations of alternative paths.

## Modules complete in this genome
- Glycolysis, core module involving three-carbon compounds (M00002)
- Pyruvate oxidation, pyruvate => acetyl-CoA (M00307)
